Propanoyl-CoA degradation in Litoreibacter albidus

Class: Metabolic intermediate metabolism. Proteins placed by automatic annotation (unreviewed entries).

Sub-pathway: succinyl-CoA from propanoyl-CoA
Step 1 of 3: propionyl-CoA carboxylase (EC 6.4.1.3). Genes: SAMN04488001_0561 (A0A1H2RN17)
  propanoyl-CoA + hydrogencarbonate + ATP = (S)-methylmalonyl-CoA + ADP + phosphate + H(+) [RHEA:23720]
